Purine nucleoside salvage in Streptococcus gallolyticus

Class: Purine metabolism. Proteins placed by automatic annotation (unreviewed entries).

Member: purine-nucleoside phosphorylase (EC 2.4.2.1). Genes: SAMN05660328_101500 (A0A060RKN3)
  a purine 2'-deoxy-D-ribonucleoside + phosphate = a purine nucleobase + 2-deoxy-alpha-D-ribose 1-phosphate [RHEA:36431]
